One subsystem of 2740517.4 (emmamglass/ProbioticsAndWomensHealth), a genome-scale metabolic model of Pseudomonas urethralis: 6 reactions and 20 genes.
The model file names no subsystems; reactions are grouped by the subsystem or pathway that their identifiers have in BiGG, VMH, KEGG or MetaCyc, so a group may be only a fragment of its pathway.
Gene identifiers with a prefix, such as bxe:Bxe_A0172, appear to be sequence matches in KEGG and can belong to other species.

reaction | equation | compartment | EC | gene rule | PMID
2,5-dioxopentanoate:NADP+ 5-oxidoreductase | 2,5-Dioxopentanoate + NADP + H2O <-> NADPH + 2-Oxoglutarate + 2 H+ | cytosol | 1.2.1.26, 1.2.1.3 | bxe:Bxe_A0172 or palk:PSAKL28_23970 or psv:PVLB_18550 or ppw:PputW619_1998 or sld:T261_0279 or ppu:PP_5258 or cnc:CNE_BB1p05400 or avl:AvCA_18440 or saln:SALB1_2580 or ppuh:B479_19715 or abd:ABTW07_2160 or bpx:BUPH_04506 or pmon:X969_14875 | -
D-mannonate hydro-lyase | D-Mannonate -> H2O + 2-keto-3-deoxygluconate | cytosol | 4.2.1.8 | sgl:SG1838 or csz:CSSP291_08550 | -
2-Dehydro-3-deoxy-D-gluconate:NAD+ 5-oxidoreductase | 2-keto-3-deoxygluconate + NAD <-> 2,5-Diketo-3-deoxy-D-gluconate + NADH + H+ | cytosol | 1.1.1.125, 1.1.1.127 | phz:CHX26_09435 | -
D-Xylonate hydro-lyase | D-Xylonate -> 2-Dehydro-3-deoxy-D-xylonate + H2O | cytosol | 4.2.1.82 | psv:PVLB_18565 | -
GALU | UTP + Glucose-1-phosphate <-> PPi + UDP-glucose | cytosol | 2.7.7.9 | ppg:PputGB1_3536 or iod:EJO50_04400 | -
D-Altronate:NAD+ 3-oxidoreductase | D-Altronate + NAD <-> D-Tagaturonate + NADH + H+ | cytosol | 1.1.1.58 | sbu:SpiBuddy_3010 | -

Genes: bxe:Bxe_A0172, palk:PSAKL28_23970, psv:PVLB_18550, ppw:PputW619_1998, sld:T261_0279, ppu:PP_5258, cnc:CNE_BB1p05400, avl:AvCA_18440, saln:SALB1_2580, ppuh:B479_19715, abd:ABTW07_2160, bpx:BUPH_04506, pmon:X969_14875, phz:CHX26_09435, sgl:SG1838, csz:CSSP291_08550, psv:PVLB_18565, ppg:PputGB1_3536, iod:EJO50_04400, sbu:SpiBuddy_3010

Subsystem: Pentose and glucuronate interconversions